Biotin metabolism - Ruditapes philippinarum (Manila clam)
KEGG pathway rphi00780
Organism: Ruditapes philippinarum (Manila clam) (Eukaryotes > Animals > other Protostomes > Mollusks)
Projected from a reference pathway through KEGG orthologs, so not all of it need apply to this organism.
Class: Metabolism > Metabolism of cofactors and vitamins

## Reactions
* Malonyl-[acp] methyl ester => 3-Ketoglutaryl-[acp] methyl ester. Malonyl-[acp] methyl ester + Malonyl-[acyl-carrier protein] <=> 3-Ketoglutaryl-[acp] methyl ester + CO2 + Acyl-carrier protein (R10115, EC 2.3.1.179). Catalysed by 3-oxoacyl-[acyl-carrier-protein] synthase II: 132760545.
* Glutaryl-[acp] methyl ester => 3-Ketopimeloyl-[acp] methyl ester. Glutaryl-[acp] methyl ester + Malonyl-[acyl-carrier protein] <=> 3-Ketopimeloyl-[acp] methyl ester + CO2 + Acyl-carrier protein (R10119, EC 2.3.1.179). Catalysed by 3-oxoacyl-[acyl-carrier-protein] synthase II: 132760545.
* Biotin => Biotinyl-5'-AMP. ATP + Biotin <=> Diphosphate + Biotinyl-5'-AMP (R01074, EC 6.3.4.10, 6.3.4.11, 6.3.4.15, 6.3.4.9). Catalysed by biotin---protein ligase: 132740984.
* Biotinyl-5'-AMP => Holo-[carboxylase]. Biotinyl-5'-AMP + Apo-[carboxylase] <=> AMP + Holo-[carboxylase] (R05145, EC 6.3.4.10, 6.3.4.11, 6.3.4.15, 6.3.4.9). Catalysed by biotin---protein ligase: 132740984.
